EMBL GEMs Liberibacter crescens BT 1: Oxidative Phosphorylation
Organism: Liberibacter crescens BT 1
13 reactions and 12 genes.
The model file names no subsystems; reactions are grouped by the subsystem or pathway that their identifiers have in BiGG, VMH, KEGG or MetaCyc, so a group may be only a fragment of its pathway.

1. Cytochrome oxidase bd (ubiquinol-8: 2 protons) (CYTBD)
   2 H+ [cytosol] + 0.5 O2 [cytosol] + Ubiquinol-8 [cytosol] -> H2O [cytosol] + Ubiquinone-8 [cytosol] + 2 H+ [extracellular space]
   Genes: WP_015272564.1 and WP_041770514.1

2. Cytochrome oxidase bd (ubiquinol-8: 2 protons) (periplasm) (CYTBDpp)
   2 H+ [cytosol] + 0.5 O2 [cytosol] + Ubiquinol-8 [cytosol] -> H2O [cytosol] + Ubiquinone-8 [cytosol] + 2 H+ [periplasm]
   Genes: WP_015272564.1 and WP_041770514.1

3. Cytochrome oxidase bo3 (ubiquinol-8: 2.5 protons) (CYTBO3)
   2.5 H+ [cytosol] + 0.5 O2 [cytosol] + Ubiquinol-8 [cytosol] -> H2O [cytosol] + Ubiquinone-8 [cytosol] + 2.5 H+ [extracellular space]
   Genes: WP_015272502.1 and WP_015272503.1 and WP_015272504.1 and WP_081583154.1

4. Cytochrome oxidase bo3 (ubiquinol-8: 4 protons) (periplasm) (CYTBO3_4pp)
   4 H+ [cytosol] + 0.5 O2 [cytosol] + Ubiquinol-8 [cytosol] -> H2O [cytosol] + Ubiquinone-8 [cytosol] + 4 H+ [periplasm]
   Genes: WP_015272502.1 and WP_015272503.1 and WP_015272504.1 and WP_081583154.1

5. NADH dehydrogenase (ubiquinone-8 ) (NADH5)
   H+ + NADH + Ubiquinone-8 -> NAD+ + Ubiquinol-8  (cytosol)
   Genes: WP_041770553.1

6. NADPH Quinone Reductase (Ubiquinone-8) (NADPHQR2)
   H+ + NADPH + Ubiquinone-8 -> NADP+ + Ubiquinol-8  (cytosol)
   Genes: WP_015273008.1 or WP_015273389.1

7. NADPH Quinone Reductase (2-Demethylmenaquinone-8) (NADPHQR4)
   2-Demethylmenaquinone 8 + H+ + NADPH -> 2-Demethylmenaquinol 8 + NADP+  (cytosol)
   Genes: WP_015273008.1

8. QRr
   H+ + NADPH + Ubiquinone -> NADP+ + Ubiquinol  (cytosol)
   Genes: WP_015273753.1

9. Thioredoxin reductase (NADPH) (TRDR), EC 1.8.1.9
   H+ + NADPH + Oxidized thioredoxin -> NADP+ + Reduced thioredoxin  (cytosol)
   Genes: WP_015273378.1 or (WP_015273378.1 and WP_015273782.1)

10. Cytochrome oxidase bd (menaquinol-8: 2 protons) (periplasm) (CYTBD2pp)
   2 H+ [cytosol] + Menaquinol 8 [cytosol] + 0.5 O2 [cytosol] -> H2O [cytosol] + Menaquinone 8 [cytosol] + 2 H+ [periplasm]
   Genes: WP_015272564.1 and WP_041770514.1

11. Formate Dehydrogenase (menaquinone-8: 2 protons) (FDH3), EC 1.2.2.1
   Formate [cytosol] + 3 H+ [cytosol] + Menaquinone 8 [cytosol] -> CO2 [cytosol] + Menaquinol 8 [cytosol] + 2 H+ [extracellular space]

12. Thiosulfate Dehydrogenase menaquinone 8  periplasm (TSULDHpp1)
   Menaquinol 8 [cytosol] + 2 H+ [periplasm] + Thiosulfate [periplasm] -> 2 H+ [cytosol] + Menaquinone 8 [cytosol] + Hydrogen sulfide [periplasm] + Sulfite [periplasm]

13. NADPH Quinone Reductase (Menaquinone-8) (NADPHQR3)
   H+ + Menaquinone 8 + NADPH -> Menaquinol 8 + NADP+  (cytosol)
   Genes: WP_015273008.1